A KEGG organism pathway
Organism: Streptomyces platensis (Prokaryotes > Bacteria > Actinomycetota > Streptomyces)
Genes are placed on KEGG's reference pathway by orthology. The organism may not use every step.
Only part of this genome's gene assignments is listed here.

[Reactions]
* L-Selenocysteine => L-Alanine + Hydrogen selenide. L-Selenocysteine + Reduced acceptor <=> Hydrogen selenide + L-Alanine + Acceptor (R03599, EC 4.4.1.16). Catalysed by cysteine desulfurase / selenocysteine lyase: CP981_09500, CP981_36785.
* Selenate => Adenylyl selenate. ATP + Selenate <=> Diphosphate + Adenylyl selenate (R04929, EC 2.7.7.4). Catalysed by sulfate adenylyltransferase subunit 1: CP981_30100; sulfate adenylyltransferase subunit 2: cysD (CP981_30105).
* Se-Methyl-L-selenocysteine => Methaneselenol. Se-Methyl-L-selenocysteine + H2O <=> Pyruvate + Ammonia + Methaneselenol (R09366, EC 4.4.1.1). Catalysed by cystathionine gamma-lyase: CP981_19910.
* L-Selenocysteine => L-Selenocystathionine. O-Phosphorylhomoserine + L-Selenocysteine <=> L-Selenocystathionine + Orthophosphate (R04944, EC 2.5.1.48). Catalysed by cystathionine gamma-synthase: CP981_03625, CP981_24775.
* L-Selenocystathionine => Selenohomocysteine. L-Selenocystathionine + H2O <=> Selenohomocysteine + Ammonia + Pyruvate (R04941, EC 4.4.1.13). Catalysed by cysteine-S-conjugate beta-lyase: metC (CP981_01845); cysteine-S-conjugate beta-lyase: CP981_03120.
* Selenohomocysteine => L-Selenomethionine. Selenohomocysteine + 5-Methyltetrahydropteroyltri-L-glutamate <=> L-Selenomethionine + Tetrahydropteroyltri-L-glutamate (R09365, EC 2.1.1.13, 2.1.1.14). Catalysed by 5-methyltetrahydrofolate--homocysteine methyltransferase: metH (CP981_08020); 5-methyltetrahydropteroyltriglutamate--homocysteine methyltransferase: CP981_30340.
* L-Selenomethionine => Methaneselenol. L-Selenomethionine + H2O <=> Methaneselenol + Ammonia + 2-Oxobutanoate (R04770, EC 4.4.1.1). Catalysed by cystathionine gamma-lyase: CP981_19910.
* L-Selenomethionine => Selenomethionyl-tRNA(Met). ATP + L-Selenomethionine + tRNA(Met) <=> AMP + Diphosphate + Selenomethionyl-tRNA(Met) (R04773, EC 6.1.1.10). Catalysed by methionyl-tRNA synthetase: CP981_19195.
* L-Selenocysteine => L-Selenocystathionine. O-Succinyl-L-homoserine + L-Selenocysteine <=> L-Selenocystathionine + Succinate (R04946, EC 2.5.1.48). Catalysed by cystathionine gamma-synthase: CP981_03625, CP981_24775.
* Selenite => Hydrogen selenide. Hydrogen selenide + 3 NADP+ + 3 H2O <=> Selenite + 3 NADPH + 5 H+ (R03596, EC 1.8.1.9). Catalysed by thioredoxin reductase (NADPH): trxB (CP981_19685).
* Methylselenic acid => Methaneselenol. 2 NADPH + 2 H+ + Methylselenic acid <=> 2 NADP+ + 2 H2O + Methaneselenol (R09372, EC 1.8.1.9). Catalysed by thioredoxin reductase (NADPH): trxB.

Name of this pathway: Selenocompound metabolism - Streptomyces platensis
KEGG pathway spla00450
Class: Metabolism > Metabolism of other amino acids
